EMBL GEMs Sphingobium faniae CGMCC 1 7749: Cysteine Metabolism
Organism: Sphingobium faniae CGMCC 1 7749
13 reactions and 23 genes.
The model file names no subsystems; reactions are grouped by the subsystem or pathway that their identifiers have in BiGG, VMH, KEGG or MetaCyc, so a group may be only a fragment of its pathway.

reaction | equation | compartment | EC | gene rule | PMID
Alanyl aminopeptidase (cys-gly) | Cys-Gly + H2O -> L-Cysteine + Glycine | cytosol | 3.4.13.18 | WP_092950943.1 or WP_092952138.1 or WP_092952180.1 or WP_092953884.1 | -
Cysteine synthase  Thiosulfate | O-Acetyl-L-serine + Reduced thioredoxin + Thiosulfate <-> Acetate + L-Cysteine + H+ + Sulfite + Oxidized thioredoxin | cytosol | 2.5.1.47, 2.5.1.49, 4.2.99.8 | WP_092955006.1 | -
Cysteine Desulfhydrase | L-Cysteine + H2O -> Hydrogen sulfide + Ammonium + Pyruvate | cytosol | 4.4.1.8 | WP_092953899.1 or WP_092956121.1 | -
Cysteine synthase | O-Acetyl-L-serine + Hydrogen sulfide -> Acetate + L-Cysteine + H+ | cytosol | 2.5.1.65 | WP_092951644.1 or WP_092951862.1 or WP_092955006.1 | -
Cysteine desulfurase | L-Cysteine -> L-Alanine + Sulfur | cytosol | - | WP_092952180.1 | -
Cysteine synthase | O-Acetyl-L-serine + Hydrogen sulfide -> Acetate + L-Cysteine | cytosol | 2.5.1.47, 2.5.1.65 | WP_092955006.1 | -
Sulfate adenyltransferase | ATP + GTP + H2O + Sulfate -> Adenosine 5'-phosphosulfate + GDP + Phosphate + Diphosphate | cytosol | 2.7.7.4 | WP_092952636.1 or (WP_092953379.1 and WP_092954076.1) | -
Adenylyl-sulfate kinase | Adenosine 5'-phosphosulfate + ATP -> ADP + H+ + 3'-Phosphoadenylyl sulfate | cytosol | 2.7.1.25 | WP_092959119.1 | -
Phosphoadenylyl-sulfate reductase (thioredoxin) | 3'-Phosphoadenylyl sulfate + Reduced thioredoxin -> 2 H+ + Adenosine 3',5'-bisphosphate + Sulfite + Oxidized thioredoxin | cytosol | 1.8.4.8 | WP_092951792.1 or WP_092951948.1 or WP_092952188.1 | -
3',5'-bisphosphate nucleotidase | H2O + Adenosine 3',5'-bisphosphate -> AMP + Phosphate | cytosol | 3.1.3.7 | WP_092950935.1 or WP_092953383.1 | -
Phosphoadenylyl-sulfate reductase (glutaredoxin) | Glutaredoxin (reduced) + 3'-Phosphoadenylyl sulfate -> Glutaredoxin (oxidized) + 2 H+ + Adenosine 3',5'-bisphosphate + Sulfite | cytosol | 1.8.4.8 | WP_092951006.1 or WP_092952270.1 | -
Serine O-acetyltransferase | Acetyl-CoA + L-Serine <-> O-Acetyl-L-serine + CoA | cytosol | 2.3.1.30 | WP_092954533.1 or WP_092958925.1 | -
O-acetyl-L-serine sulfhydrylase | O-Acetyl-L-serine + Thiosulfate -> Acetate + S-Sulfo-L-cysteine | cytosol | 2.5.1.47 | WP_092955006.1 or WP_092956707.1 | -